PlantSEED subsystem: Aliphatic glucosinolate biosynthesis

Organism: Arabidopsis lyrata. PlantSEED functional roles with their genes and reactions; genes were assigned by protein similarity to curated Arabidopsis enzymes.

Indole glucosinolate glucohydrolase (myrosinase)
  genes: 903873
  H2O + Glucobrassicin <=> H+ + beta-D-Glucose + indol-3-ylacetothiohydroxamate-O-sulfonate

Class: Specialized metabolism

MetaCyc pathways covered: glucosinolate biosynthesis from homomethionine; glucosinolate biosynthesis from dihomomethionine; glucosinolate biosynthesis from trihomomethionine; glucosinolate biosynthesis from tetrahomomethionine; glucosinolate biosynthesis from pentahomomethionine; glucosinolate biosynthesis from hexahomomethionine